Folate biosynthesis - Veillonella nakazawae
KEGG pathway vnk00790
Organism: Veillonella nakazawae (Prokaryotes > Bacteria > other Bacillota > Veillonella)
Projected from a reference pathway through KEGG orthologs, so not all of it need apply to this organism.
Class: Metabolism > Metabolism of cofactors and vitamins

[PreQ1 biosynthesis, GTP => 7-Aminomethyl-7-deazaguanine (module M00988, complete in this genome)]
(1) GTP => Formamidopyrimidine nucleoside triphosphate. GTP + H2O <=> Formamidopyrimidine nucleoside triphosphate (R00428, EC 3.5.4.16). Catalysed by GTP cyclohydrolase IA: folE_2 (VEIT17_13240), folE_1 (VEIT17_06320).
(2) Formamidopyrimidine nucleoside triphosphate => 2,5-Diaminopyrimidine nucleoside triphosphate. Formamidopyrimidine nucleoside triphosphate + H2O <=> 2,5-Diaminopyrimidine nucleoside triphosphate + Formate (R05046, EC 3.5.4.16). Catalysed by GTP cyclohydrolase IA: folE_2, folE_1.
(3) 2,5-Diaminopyrimidine nucleoside triphosphate <=> 2,5-Diamino-6-(5'-triphosphoryl-3',4'-trihydroxy-2'-oxopentyl)-amino-4-oxopyrimidine (R05048, EC 3.5.4.16). Catalysed by GTP cyclohydrolase IA: folE_2, folE_1.
(4) 2,5-Diamino-6-(5'-triphosphoryl-3',4'-trihydroxy-2'-oxopentyl)-amino-4-oxopyrimidine => 7,8-Dihydroneopterin 3'-triphosphate. 7,8-Dihydroneopterin 3'-triphosphate + H2O <=> 2,5-Diamino-6-(5'-triphosphoryl-3',4'-trihydroxy-2'-oxopentyl)-amino-4-oxopyrimidine (R04639, EC 3.5.4.16). Catalysed by GTP cyclohydrolase IA: folE_2, folE_1.
(5) 7,8-Dihydroneopterin 3'-triphosphate => 6-Carboxy-5,6,7,8-tetrahydropterin. 7,8-Dihydroneopterin 3'-triphosphate + H2O <=> 6-Carboxy-5,6,7,8-tetrahydropterin + Acetaldehyde + Triphosphate (R09959, EC 4.1.2.50). Catalysed by 6-pyruvoyltetrahydropterin/6-carboxytetrahydropterin synthase: VEIT17_06300.
(6) 6-Carboxy-5,6,7,8-tetrahydropterin => 7-Carboxy-7-carbaguanine. 6-Carboxy-5,6,7,8-tetrahydropterin <=> 7-Carboxy-7-carbaguanine + Ammonia (R10002, EC 4.3.99.3). Catalysed by 7-carboxy-7-deazaguanine synthase: queE (VEIT17_06310).
(7) 7-Carboxy-7-carbaguanine => 7-Cyano-7-carbaguanine. 2 ATP + Ammonia + 7-Carboxy-7-carbaguanine <=> 2 AMP + 2 Diphosphate + 7-Cyano-7-carbaguanine (R09978, EC 6.3.4.20). Catalysed by 7-cyano-7-deazaguanine synthase: VEIT17_15270.
(8) 7-Cyano-7-carbaguanine => 7-Aminomethyl-7-carbaguanine. 7-Aminomethyl-7-carbaguanine + 2 NADP+ <=> 7-Cyano-7-carbaguanine + 2 NADPH + 2 H+ (R07605, EC 1.7.1.13). Catalysed by 7-cyano-7-deazaguanine reductase: queF (VEIT17_01350).

[Tetrahydrofolate biosynthesis, GTP => THF (module M00126, partly present)]
(1) GTP => Formamidopyrimidine nucleoside triphosphate. Reaction R00428 (folE_2, folE_1), as in step 1 of module M00988.
(2) Formamidopyrimidine nucleoside triphosphate => 2,5-Diaminopyrimidine nucleoside triphosphate. Reaction R05046 (folE_2, folE_1), as in step 2 of module M00988.
(3) 2,5-Diaminopyrimidine nucleoside triphosphate => 2,5-Diamino-6-(5'-triphosphoryl-3',4'-trihydroxy-2'-oxopentyl)-amino-4-oxopyrimidine. Reaction R05048 (folE_2, folE_1), as in step 3 of module M00988.
(4) 2,5-Diamino-6-(5'-triphosphoryl-3',4'-trihydroxy-2'-oxopentyl)-amino-4-oxopyrimidine => 7,8-Dihydroneopterin 3'-triphosphate. Reaction R04639 (folE_2, folE_1), as in step 4 of module M00988.
(5) 7,8-Dihydroneopterin 3'-triphosphate => Dihydroneopterin phosphate. Reaction R04638. No gene is listed for this step.
(6) Dihydroneopterin phosphate => 7,8-Dihydroneopterin. Reaction R04621. No gene is listed for this step.
(7) 7,8-Dihydroneopterin => 6-(Hydroxymethyl)-7,8-dihydropterin. 7,8-Dihydroneopterin <=> Glycolaldehyde + 6-(Hydroxymethyl)-7,8-dihydropterin (R03504, EC 4.1.2.25). Catalysed by 7,8-dihydroneopterin aldolase/epimerase/oxygenase: folB (VEIT17_13220).
(8) 6-(Hydroxymethyl)-7,8-dihydropterin => 6-Hydroxymethyl-7,8-dihydropterin diphosphate. ATP + 6-(Hydroxymethyl)-7,8-dihydropterin <=> AMP + 6-Hydroxymethyl-7,8-dihydropterin diphosphate (R03503, EC 2.7.6.3). Catalysed by 2-amino-4-hydroxy-6-hydroxymethyldihydropteridine diphosphokinase: folK (VEIT17_13210).
(9) From the product of step 7: 6-(Hydroxymethyl)-7,8-dihydropterin => Dihydropteroate. 6-(Hydroxymethyl)-7,8-dihydropterin + 4-Aminobenzoate <=> Dihydropteroate + H2O (R03066, EC 2.5.1.15). Catalysed by dihydropteroate synthase: sul (VEIT17_13230).
(10) From the product of step 8: 6-Hydroxymethyl-7,8-dihydropterin diphosphate => Dihydropteroate. 6-Hydroxymethyl-7,8-dihydropterin diphosphate + 4-Aminobenzoate <=> Diphosphate + Dihydropteroate (R03067, EC 2.5.1.15). Catalysed by dihydropteroate synthase: sul.
(11) Dihydropteroate => Dihydrofolate. ATP + Dihydropteroate + L-Glutamate <=> ADP + Orthophosphate + Dihydrofolate (R02237, EC 6.3.2.12, 6.3.2.17). Catalysed by dihydrofolate synthase / folylpolyglutamate synthase: folC (VEIT17_05670).
(12) Dihydrofolate <=> Tetrahydrofolate. Tetrahydrofolate + NAD+ <=> Dihydrofolate + NADH + H+ (R00936, EC 1.5.1.3). Catalysed by dihydrofolate reductase: dfrA (VEIT17_13620). Alternatively: Tetrahydrofolate + NADP+ <=> Dihydrofolate + NADPH + H+ (R00939, EC 1.5.1.3). Catalysed by dihydrofolate reductase: dfrA.

[Molybdenum cofactor biosynthesis, GTP => molybdenum cofactor (module M00880, partly present)]
(1) GTP => (8S)-3',8-Cyclo-7,8-dihydroguanosine 5'-triphosphate. GTP + S-Adenosyl-L-methionine + Reduced acceptor <=> (8S)-3',8-Cyclo-7,8-dihydroguanosine 5'-triphosphate + 5'-Deoxyadenosine + L-Methionine + Acceptor (R09394, EC 4.1.99.22). Catalysed by GTP 3',8-cyclase: moaA (VEIT17_05320).
(2) (8S)-3',8-Cyclo-7,8-dihydroguanosine 5'-triphosphate => Precursor Z. (8S)-3',8-Cyclo-7,8-dihydroguanosine 5'-triphosphate + H2O <=> Precursor Z + Diphosphate (R11372, EC 4.6.1.17). Catalysed by cyclic pyranopterin monophosphate synthase: VEIT17_04870.
(3) Precursor Z => Molybdopterin. Reaction R09395. No gene is listed for this step.
(4) Molybdopterin => Adenylated molybdopterin. ATP + Molybdopterin <=> Diphosphate + Adenylated molybdopterin (R09726, EC 2.7.7.75). Catalysed by molybdopterin adenylyltransferase: moaB (VEIT17_13430).
(5) Adenylated molybdopterin => Molybdoenzyme molybdenum cofactor. Adenylated molybdopterin + Molybdate <=> Molybdoenzyme molybdenum cofactor + AMP + H2O (R09735, EC 2.10.1.1). Catalysed by molybdopterin molybdotransferase: moeA (VEIT17_05190).

[Further reactions]
GTP => 2,5-Diamino-6-(5-phospho-D-ribosylamino)pyrimidin-4(3H)-one. GTP + 4 H2O <=> Formate + 2,5-Diamino-6-(5-phospho-D-ribosylamino)pyrimidin-4(3H)-one + 2 Orthophosphate (R00425, EC 3.5.4.25). Catalysed by 3,4-dihydroxy 2-butanone 4-phosphate synthase / GTP cyclohydrolase II: ribA (VEIT17_08820).
7,8-Dihydroneopterin 3'-triphosphate => 6-Pyruvoyltetrahydropterin. 7,8-Dihydroneopterin 3'-triphosphate <=> 6-Pyruvoyltetrahydropterin + Triphosphate (R04286, EC 4.2.3.12). Catalysed by 6-pyruvoyltetrahydropterin/6-carboxytetrahydropterin synthase: VEIT17_06300.
7,8-Dihydroneopterin => 7,8-Dihydroxanthopterin. 7,8-Dihydroneopterin + Oxygen <=> 7,8-Dihydroxanthopterin + Formate + Glycolaldehyde (R11037, EC 1.13.11.81). Catalysed by 7,8-dihydroneopterin aldolase/epimerase/oxygenase: folB.
7,8-Dihydroneopterin <=> 7,8-Dihydromonapterin (R11073, EC 5.1.99.8). Catalysed by 7,8-dihydroneopterin aldolase/epimerase/oxygenase: folB.
Dihydrofolate <=> Folate. Dihydrofolate + NAD+ <=> Folate + NADH + H+ (R02235, EC 1.5.1.3). Catalysed by dihydrofolate reductase: dfrA.
Folate => Tetrahydrofolate. Tetrahydrofolate + 2 NAD+ <=> Folate + 2 NADH + 2 H+ (R00937, EC 1.5.1.3). Catalysed by dihydrofolate reductase: dfrA.
Tetrahydrofolate <=> THF-L-glutamate. ATP + Tetrahydrofolate + L-Glutamate <=> ADP + Orthophosphate + THF-L-glutamate (R00942, EC 6.3.2.17). Catalysed by dihydrofolate synthase / folylpolyglutamate synthase: folC.
Folate => Tetrahydrofolate. Tetrahydrofolate + 2 NADP+ <=> Folate + 2 NADPH + 2 H+ (R00940, EC 1.5.1.3). Catalysed by dihydrofolate reductase: dfrA.
Dihydrofolate <=> Folate. Dihydrofolate + NADP+ <=> Folate + NADPH + H+ (R02236, EC 1.5.1.3). Catalysed by dihydrofolate reductase: dfrA.
7,8-Dihydrobiopterin => Tetrahydrobiopterin. Tetrahydrobiopterin + NADP+ <=> 7,8-Dihydrobiopterin + NADPH + H+ (R11765, EC 1.5.1.3). Catalysed by dihydrofolate reductase: dfrA.
Molybdoenzyme molybdenum cofactor => Guanylyl molybdenum cofactor. Molybdoenzyme molybdenum cofactor + GTP <=> Guanylyl molybdenum cofactor + Diphosphate (R11581, EC 2.7.7.77). Catalysed by molybdopterin-guanine dinucleotide biosynthesis protein: VEIT17_05180.
Molybdoenzyme molybdenum cofactor => Cytidylyl molybdenum cofactor. Molybdoenzyme molybdenum cofactor + CTP <=> Cytidylyl molybdenum cofactor + Diphosphate (R11582, EC 2.7.7.76). Catalysed by molybdenum cofactor cytidylyltransferase: VEIT17_02790.
THF-polyglutamate <=> THF-polyglutamate. ATP + THF-polyglutamate(n) + L-Glutamate <=> ADP + Orthophosphate + THF-polyglutamate(n+1) (R04241, EC 6.3.2.17). Catalysed by dihydrofolate synthase / folylpolyglutamate synthase: folC.

[Compounds on the reference map, across all species]
GTP; Tetrahydrofolate; 5-Phospho-alpha-D-ribose 1-diphosphate; 4-Hydroxybenzoate; Chorismate; Glycolaldehyde; Dihydrobiopterin; Tetrahydrobiopterin; Dihydrofolate; Folate; 4-Aminobenzoate; Sepiapterin; Dihydropteroate; 5,6,7,8-Tetrahydromethanopterin; 6-(Hydroxymethyl)-7,8-dihydropterin; 2,5-Diamino-6-(5-phospho-D-ribosylamino)pyrimidin-4(3H)-one; Pyrimidodiazepine; 7,8-Dihydrobiopterin; THF-polyglutamate; 6-Pyruvoyltetrahydropterin; 6-Lactoyl-5,6,7,8-tetrahydropterin; 6-Hydroxymethyl-7,8-dihydropterin diphosphate; 7,8-Dihydroneopterin; 7,8-Dihydroneopterin 3'-triphosphate; Formamidopyrimidine nucleoside triphosphate; 2,5-Diaminopyrimidine nucleoside triphosphate; Molybdopterin; Dihydroneopterin phosphate; Neopterin; 7,8-Dihydromethanopterin; 2,5-Diamino-6-(5'-triphosphoryl-3',4'-trihydroxy-2'-oxopentyl)-amino-4-oxopyrimidine; Biopterin; THF-L-glutamate; 4-Amino-4-deoxychorismate; 4a-Hydroxytetrahydrobiopterin; 7-Cyano-7-carbaguanine; 7-Aminomethyl-7-carbaguanine; Molybdoenzyme molybdenum cofactor; Precursor Z; Tetrahydrosarcinapterin; Adenylated molybdopterin; Guanylyl molybdenum cofactor; 6-Carboxy-5,6,7,8-tetrahydropterin; 7-Carboxy-7-carbaguanine; L-threo-Tetrahydrobiopterin; 4-(beta-D-Ribofuranosyl)aniline 5'-phosphate; N-[(7,8-Dihydropterin-6-yl)methyl]-4-(beta-D-ribofuranosyl)aniline 5'-phosphate; 7,8-Dihydroneopterin 2'-phosphate; 7,8-Dihydroneopterin 2',3'-cyclic phosphate; 5,6,7,8-Tetrahydromonapterin; 7,8-Dihydromonapterin; 7,8-Dihydroxanthopterin; 7,8-Dihydromonapterin 3'-triphosphate; 4-(beta-D-Ribofuranosyl)phenol 5'-phosphate; (8S)-3',8-Cyclo-7,8-dihydroguanosine 5'-triphosphate; Cytidylyl molybdenum cofactor; Thio-molybdenum cofactor; 6-(1'-Hydroxy-2'-oxopropyl)-tetrahydropterin

[Modules complete in this genome]
PreQ1 biosynthesis, GTP => 7-Aminomethyl-7-deazaguanine (M00988)

[Related pathways]
Purine metabolism; Benzoate degradation; Phenylalanine, tyrosine and tryptophan biosynthesis; One carbon pool by folate; Methane metabolism
